FoxO signaling pathway - Apis dorsata (giant honeybee)
KEGG pathway adr04068
Organism: Apis dorsata (giant honeybee) (Eukaryotes > Animals > Insects > Hymenoptera)
Projected from a reference pathway through KEGG orthologs, so not all of it need apply to this organism.
Only part of this genome's gene assignments is listed here.
Class: Environmental Information Processing > Signal transduction

The forkhead box O (FOXO) family of transcription factors regulates the expression of genes in cellular physiological events including apoptosis, cell-cycle control, glucose metabolism, oxidative stress resistance, and longevity. A central regulatory mechanism of FOXO proteins is phosphorylation by the serine-threonine kinase Akt/protein kinase B (Akt/PKB), downstream of phosphatidylinositol 3-kinase (PI3K), in response to insulin or several growth factors. Phosphorylation at three conserved residues results in the export of FOXO proteins from the nucleus to the cytoplasm, thereby decreasing expression of FOXO target genes. In contrast, the stress-activated c-Jun N-terminal kinase (JNK) and the energy sensing AMP-activated protein kinase (AMPK), upon oxidative and nutrient stress stimuli phosphorylate and activate FoxOs. Aside from PKB, JNK and AMPK, FOXOs are regulated by multiple players through several post-translational modifications, including phosphorylation, but also acetylation, methylation and ubiquitylation.

## Interactions and regulation (reference wiring, genes placed by orthology)
- babo activates Smox.
- ADP activates Lkb1.
- Lkb1 activates AMPKalpha/alc and foxo by phosphorylation.
- AMPKalpha/alc activates foxo by phosphorylation.
- AMP activates Lkb1.
- Med activates Smox.
- bsk activates foxo by phosphorylation.
- nmo inhibits foxo by phosphorylation.
- InR-2/102675737 [INSR] activates chico.
- chico activates Pi3K92E/Pi3K21B.
- Pi3K92E/Pi3K21B activates Phosphatidylinositol-3,4,5-trisphosphate.
- Phosphatidylinositol-3,4,5-trisphosphate activates Pdk1.
- Pdk1 activates IKKbeta and Akt by phosphorylation.
- Akt activates IKKbeta by phosphorylation.
- Akt inhibits foxo by phosphorylation.
- IKKbeta inhibits foxo by phosphorylation.
- IKKbeta inhibits Pten.
- Pten inhibits Phosphatidylinositol-3,4,5-trisphosphate by dephosphorylation.
- homer indirectly activates Pi3K92E/Pi3K21B.
- 102675782 [CSNK1E] activates foxo by phosphorylation.
- 102679932 [P38] activates foxo by phosphorylation.
- 102680386 [CDK2] inhibits foxo by phosphorylation.
- Art1 activates foxo by methylation.
- Usp7 inhibits foxo.
- foxo induces expression of CycB3/102676732 [CCNB1], CycD, CycG, 102681089 [CDKN1B], polo/SAK/102675423 [PLK2], 102673866 [GADD45], BNIP3, Atg12, Atg8a, Cat, Sod2, tefu, 102675304 [pckA] and 102680854 [FBXO25_32].
- Egfr activates drk.
- drk activates Sos.
- Sos activates Ras85D.
- Ras85D activates Raf.
- Raf activates Dsor1 by phosphorylation.
- Dsor1 activates rl by phosphorylation.
- rl inhibits foxo by phosphorylation.

## Genes
- Pi3K92E (102676437): phosphatidylinositol-4,5-bisphosphate 3-kinase catalytic subunit alpha/beta/delta [K00922; EC 2.7.1.153]
- Pten (102671768): phosphatidylinositol-3,4,5-trisphosphate 3-phosphatase and dual-specificity protein phosphatase PTEN [K01110; EC 3.1.3.16, 3.1.3.48, 3.1.3.67]
- 102675304: phosphoenolpyruvate carboxykinase [GTP]-like [K01596; EC 4.1.1.32]
- 102680386: cyclin-dependent kinase 2-like [K02206; EC 2.7.11.22]
- Pi3K21B (102674501): phosphoinositide-3-kinase regulatory subunit alpha/beta/delta [K02649]
- Sos (102672444): son of sevenless [K03099]
- Cat (102672863): catalase [K03781; EC 1.11.1.6]
- Skp2 (102678990): F-box and leucine-rich repeat protein 1 (S-phase kinase-associated protein 2) [K03875]
- Egfr (102676061): epidermal growth factor receptor isoform X1 [K04361; EC 2.7.10.1]
- drk (102674033): growth factor receptor-bound protein 2 [K04364]
- Raf (102679576): raf homolog serine\/threonine-protein kinase Raf [K04365; EC 2.7.11.1]
- Dsor1 (102672193): dual specificity mitogen-activated protein kinase kinase dSOR1 [K04368; EC 2.7.12.2]
- rl (102673404): mitogen-activated protein kinase 1 isoform X1 [K04371; EC 2.7.11.24]
- 102673866: growth arrest and DNA-damage-inducible protein [K04402]
- bsk (102673534): stress-activated protein kinase JNK isoform X1 [K04440; EC 2.7.11.24]
- 102679932: mitogen-activated protein kinase p38b-like [K04441; EC 2.7.11.24]
- Akt (102674800): RAC serine\/threonine-protein kinase [K04456; EC 2.7.11.1]
- nmo (102673009): LOW QUALITY PROTEIN: serine\/threonine-protein kinase NLK [K04468; EC 2.7.11.24]
- 102675162: E1A/CREB-binding protein [K04498; EC 2.3.1.48]
- Med (102670710): mothers against decapentaplegic homolog 4 [K04501]
- 102675737: insulin-like peptide receptor [K04527; EC 2.7.10.1]
- InR-2 (102678672): insulin receptor-like [K04527; EC 2.7.10.1]
- Sod2 (102676100): superoxide dismutase, Fe-Mn family [K04564; EC 1.15.1.1]
- babo (102680002): LOW QUALITY PROTEIN: TGF-beta receptor type-1-like [K04674; EC 2.7.11.30]
- tefu (102674762): serine-protein kinase ATM [K04728; EC 2.7.11.1]
- 102676732: G2/mitotic-specific cyclin-B1 [K05868]
- Pdk1 (102672095): 3-phosphoinositide-dependent protein kinase 1 [K06276; EC 2.7.11.1]
- 102681089: cyclin-dependent kinase inhibitor 1B [K06624]
- polo (102680999): serine\/threonine-protein kinase polo [K06631; EC 2.7.11.21]
- AMPKalpha (102679873): 5'-AMP-activated protein kinase catalytic subunit alpha-2 [K07198; EC 2.7.11.31]
- alc (102680506): 5'-AMP-activated protein kinase, regulatory beta subunit [K07199]
- IKKbeta (102676057): inhibitor of nuclear factor kappa-B kinase subunit beta-like isoform X1 [K07209; EC 2.7.11.10]
- Lkb1 (102671052): serine\/threonine-protein kinase STK11 isoform X1 [K07298; EC 2.7.11.1]
- Ras85D (102672896): GTPase KRas [K07827]
- Atg12 (102674459): ubiquitin-like protein ATG12 [K08336]
- Atg8a (102673892): GABA(A) receptor-associated protein [K08341]
- 102675423: serine\/threonine-protein kinase PLK3-like isoform X1 [K08861; EC 2.7.11.21]
- SAK (102674317): serine\/threonine-protein kinase PLK4 isoform X1 [K08863; EC 2.7.11.21]
- 102675782: casein kinase I-like isoform X2 [K08960; EC 2.7.11.1]
- 102671761: forkhead box protein G [K09385]
- foxo (102681098): forkhead box protein O3 [K09408]
- CycG (102680048): cyclin G2 [K10146]
- CycD (102676275): G1/S-specific cyclin-D2 [K10151]
- 102680854: F-box protein 25/32 [K10305]
- Sirt1 (102672388): NAD-dependent protein deacetylase sirtuin-1 isoform X2 [K11411; EC 2.3.1.286]
- Art1 (102680172): type I protein arginine methyltransferase [K11434; EC 2.1.1.319]
- Usp7 (102680458): ubiquitin carboxyl-terminal hydrolase 7 [K11838; EC 3.4.19.12]
- homer (102678895): homer [K15010]
- BNIP3 (102679867): BCL2/adenovirus E1B 19 kDa protein-interacting protein 3 [K15464]
- chico (102670752): insulin receptor substrate 1 [K16172]
- CycB3 (102673028): G2/mitotic-specific cyclin-B3 [K21771]
- Smox (102675929): mothers against decapentaplegic homolog 3 [K23605]
